Organism: Bombycilla garrulus. Proteins placed by automatic annotation (unreviewed entries).

Sub-pathway: pyridoxine 5'-phosphate from D-erythrose 4-phosphate
Step 3 of 5: phosphoserine transaminase (EC 2.6.1.52). Genes: Psat1 (BOMGAR_R07190, A0A7L1MK32)
  O-phospho-L-serine + 2-oxoglutarate = 3-phosphooxypyruvate + L-glutamate [RHEA:14329]

Pathway: pyridoxine 5'-phosphate biosynthesis (cofactor biosynthesis) in Bombycilla garrulus.
